ecHumanGEM (ecModels, model): Isolated (part 2 of 6)
Organism: Homo sapiens
1445 reactions and 981 genes.

reaction | equation | compartment | EC | gene rule | PMID
HMR_9530No1: (No1) | H2O + N4-(acetyl-beta-D-glucosaminyl)asparagine + 1.6614e-07 prot_P20933 => aspartate + H+ + N-acetyl-beta-D-glucosaminylamine | cytosol | - | AGA | -
HMR_9531No1: (No1) | 4-N-(n-acetyl-D-glucosaminyl)-protein + H2O + 1.6614e-07 prot_Q96IV0 => N-acetyl-beta-D-glucosaminylamine + peptide-L-aspartate | cytosol | - | NGLY1 | -
arm_HMR_9532: (arm) | AKG + O2 + peptide-L-aspartate => pmet_HMR_9532 | cytosol | - | HIF1AN or ASPH | -
HMR_9532No1: (No1) | pmet_HMR_9532 + 3.5613e-05 prot_Q9NWT6 => CO2 + peptide-3-hydroxy-L-aspartate + succinate | cytosol | - | HIF1AN | -
HMR_9532No2: (No2) | pmet_HMR_9532 + 0.0087627 prot_Q12797 => CO2 + peptide-3-hydroxy-L-aspartate + succinate | cytosol | - | ASPH | -
HMR_9534No1: (No1) | (indol-3-yl)acetamide + H2O + 3.0864e-05 prot_Q6GMR7 => H+ + indoleacetate + NH3 | cytosol | - | FAAH2 | -
arm_HMR_9536: (arm) | H2O + sn-glycero-3-phospho-1-inositol => pmet_HMR_9536 | cytosol | - | GDPD2 or ANXA3 | -
HMR_9536No1: (No1) | pmet_HMR_9536 + 6.3131e-08 prot_Q9HCC8 => glycerol + H+ + inositol-1-phosphate | cytosol | - | GDPD2 | -
HMR_9536No2: (No2) | pmet_HMR_9536 + 6.3131e-08 prot_P12429 => glycerol + H+ + inositol-1-phosphate | cytosol | - | ANXA3 | -
HMR_9537No1: (No1) | H2O + sn-glycero-3-phospho-1-inositol + 6.3131e-08 prot_Q9NZC3 => H+ + inositol + sn-glycerol-3-phosphate | cytosol | - | GDE1 | -
HMR_9543No1: (No1) | L-glutaminyl-peptide + 1.2626e-06 prot_Q16769 => 5-oxoprolyl-peptide + NH3 | cytosol | - | QPCT | -
arm_HMR_9545: (arm) | H2O + O2 + peptidyl-L-lysyl-peptide => pmet_HMR_9545 | cytosol | - | LOX or LOXL2 | -
HMR_9545No1: (No1) | pmet_HMR_9545 + 6.9444e-05 prot_P28300 => H2O2 + NH4+ + peptidyl-allysyl-peptide | cytosol | - | LOX | -
HMR_9545No2: (No2) | pmet_HMR_9545 + 6.9444e-05 prot_Q9Y4K0 => H2O2 + NH4+ + peptidyl-allysyl-peptide | cytosol | - | LOXL2 | -
HMR_9551No1: (No1) | formyl-L-methionyl-peptide + H2O + 0.00012626 prot_Q9HBH1 => formate + H+ + methionyl-peptide | cytosol | - | PDF | -
arm_HMR_9552: (arm) | diphospho-myo-inositol-polyphosphate + H2O => pmet_HMR_9552 | cytosol | - | NUDT10 or NUDT4 or NUDT11 or NUDT3 | -
HMR_9552No1: (No1) | 0.00034722 prot_Q8NFP7 + pmet_HMR_9552 => H+ + myo-inositol-polyphosphate + Pi | cytosol | - | NUDT10 | -
HMR_9552No2: (No2) | 1.1574e-06 prot_Q9NZJ9 + pmet_HMR_9552 => H+ + myo-inositol-polyphosphate + Pi | cytosol | - | NUDT4 | -
HMR_9552No3: (No3) | 0.00034722 prot_Q96G61 + pmet_HMR_9552 => H+ + myo-inositol-polyphosphate + Pi | cytosol | - | NUDT11 | -
HMR_9552No4: (No4) | 1.1574e-06 prot_O95989 + pmet_HMR_9552 => H+ + myo-inositol-polyphosphate + Pi | cytosol | - | NUDT3 | -
arm_HMR_9553: (arm) | AKG + O2 + procollagen-L-lysine => pmet_HMR_9553 | cytosol | - | PLOD1 or PLOD3 or PLOD2 | -
HMR_9553No1: (No1) | 3.5613e-05 prot_Q02809 + pmet_HMR_9553 => CO2 + procollagen-5-hydroxy-L-lysine + succinate | cytosol | - | PLOD1 | -
HMR_9553No2: (No2) | 3.5613e-05 prot_O60568 + pmet_HMR_9553 => CO2 + procollagen-5-hydroxy-L-lysine + succinate | cytosol | - | PLOD3 | -
HMR_9553No3: (No3) | 3.5613e-05 prot_O00469 + pmet_HMR_9553 => CO2 + procollagen-5-hydroxy-L-lysine + succinate | cytosol | - | PLOD2 | -
HMR_9554No1: (No1) | 3-(acyloxy)acyl group of bacterial toxin + 2 H2O + 4.2735e-08 prot_P28039 => 3-hydroxyacyl group of bacterial toxin + 2 H+ + 2 fatty acid pool | cytosol | - | AOAH | -
HMR_9556No1: (No1) | H2O [extracellular] + lactose-6-phosphate [extracellular] + 8.2183e-06 prot_P09848 [cytosol] + 8.2183e-06 prot_P16278 [cytosol] + 8.2183e-06 prot_Q6UWU2 [cytosol] + 8.2183e-06 prot_Q6ZT21 [cytosol] => lactose [extracellular] + Pi [extracellular] | several | - | LCT and GLB1L and GLB1 and TMPPE | -
HMR_9557No1: (No1) | H+ [mitochondria] + N-acetyl-L-glutamate-5-phosphate [mitochondria] + NADPH [mitochondria] + 1.055e-07 prot_P54886 [cytosol] => N-acetyl-L-glutamate 5-semialdehyde [mitochondria] + NADP+ [mitochondria] + Pi [mitochondria] | several | - | ALDH18A1 | -
HMR_9558No1: (No1) | 2-phosphoglycolate + H2O + 1.0767e-06 prot_A6NDG6 => glycolate + Pi | cytosol | - | PGP | -
arm_HMR_9559: (arm) | CTP + H+ + N-trimethyl-2-aminoethylphosphonate => pmet_HMR_9559 | cytosol | - | PCYT1B or PCYT1A | -
HMR_9559No1: (No1) | 8.3417e-06 prot_Q9Y5K3 + pmet_HMR_9559 => CMP-N-trimethyl-2-aminoethylphosphonate + PPi | cytosol | - | PCYT1B | -
HMR_9559No2: (No2) | 8.3417e-06 prot_P49585 + pmet_HMR_9559 => CMP-N-trimethyl-2-aminoethylphosphonate + PPi | cytosol | - | PCYT1A | -
HMR_9560No1: (No1) | 2-aminoethylphosphonate + CTP + H+ + 0.0011111 prot_Q99447 => CMP-2-aminoethylphosphonate + PPi | cytosol | - | PCYT2 | -
arm_HMR_9562: (arm) | N-methylputrescine + O2 => pmet_HMR_9562 | cytosol | - | AOC1 or AOC3 or AOC2 | -
HMR_9562No1: (No1) | 6.9444e-05 prot_P19801 + pmet_HMR_9562 => 1-methylpyrrolinium + H+ + H2O2 + NH3 | cytosol | - | AOC1 | -
HMR_9562No2: (No2) | 3.7538e-05 prot_Q16853 + pmet_HMR_9562 => 1-methylpyrrolinium + H+ + H2O2 + NH3 | cytosol | - | AOC3 | -
HMR_9562No3: (No3) | 3.7538e-05 prot_O75106 + pmet_HMR_9562 => 1-methylpyrrolinium + H+ + H2O2 + NH3 | cytosol | - | AOC2 | -
arm_HMR_9563: (arm) | H2O + NAD+ + perillyl aldehyde => pmet_HMR_9563 | cytosol | - | ALDH3A2 or ALDH2 or ALDH1B1 or ALDH9A1 or ALDH7A1 | -
HMR_9563No1: (No1) | 7.9365e-05 prot_P51648 + pmet_HMR_9563 => 2 H+ + NADH + perillic acid | cytosol | - | ALDH3A2 | -
HMR_9563No2: (No2) | 7.9365e-05 prot_P05091 + pmet_HMR_9563 => 2 H+ + NADH + perillic acid | cytosol | - | ALDH2 | -
HMR_9563No3: (No3) | 7.9365e-05 prot_P30837 + pmet_HMR_9563 => 2 H+ + NADH + perillic acid | cytosol | - | ALDH1B1 | -
HMR_9563No4: (No4) | 1.3959e-06 prot_P49189 + pmet_HMR_9563 => 2 H+ + NADH + perillic acid | cytosol | - | ALDH9A1 | -
HMR_9563No5: (No5) | 1.3959e-06 prot_P49419 + pmet_HMR_9563 => 2 H+ + NADH + perillic acid | cytosol | - | ALDH7A1 | -
arm_HMR_9564: (arm) | H2O + NAD+ + perillyl aldehyde => pmet_HMR_9564 | mitochondria | - | ALDH2 or ALDH1B1 or ALDH7A1 | -
HMR_9564No1: (No1) | 7.9365e-05 prot_P05091 [cytosol] + pmet_HMR_9564 [mitochondria] => 2 H+ [mitochondria] + NADH [mitochondria] + perillic acid [mitochondria] | several | - | ALDH2 | -
HMR_9564No2: (No2) | 7.9365e-05 prot_P30837 [cytosol] + pmet_HMR_9564 [mitochondria] => 2 H+ [mitochondria] + NADH [mitochondria] + perillic acid [mitochondria] | several | - | ALDH1B1 | -
HMR_9564No3: (No3) | 1.3959e-06 prot_P49419 [cytosol] + pmet_HMR_9564 [mitochondria] => 2 H+ [mitochondria] + NADH [mitochondria] + perillic acid [mitochondria] | several | - | ALDH7A1 | -
HMR_9565No1: (No1) | H2O [mitochondria] + trans-2-methyl-5-isopropylhexa-2,5-dienoyl-CoA [mitochondria] + 4.085e-05 prot_Q13825 [cytosol] => 3-hydroxy-2,6-dimethyl-5-methylene-heptanoyl-CoA [mitochondria] | several | - | AUH | -
arm_HMR_9566: (arm) | H2O + trans-2-methyl-5-isopropylhexa-2,5-dienoyl-CoA => pmet_HMR_9566 | peroxisome | - | ECH1 or EHHADH | -
HMR_9566No1: (No1) | 5.6805e-08 prot_Q13011 [cytosol] + pmet_HMR_9566 [peroxisome] => 3-hydroxy-2,6-dimethyl-5-methylene-heptanoyl-CoA [peroxisome] | several | - | ECH1 | -
HMR_9566No2: (No2) | 1.5288e-07 prot_Q08426 [cytosol] + pmet_HMR_9566 [peroxisome] => 3-hydroxy-2,6-dimethyl-5-methylene-heptanoyl-CoA [peroxisome] | several | - | EHHADH | -
HMR_9567No1: (No1) | cis-2-methyl-5-isopropylhexa-2,5-dienoyl-CoA [mitochondria] + H2O [mitochondria] + 4.085e-05 prot_Q13825 [cytosol] => 3-hydroxy-2,6-dimethyl-5-methylene-heptanoyl-CoA [mitochondria] | several | - | AUH | -
arm_HMR_9568: (arm) | cis-2-methyl-5-isopropylhexa-2,5-dienoyl-CoA + H2O => pmet_HMR_9568 | peroxisome | - | ECH1 or EHHADH | -
HMR_9568No1: (No1) | 5.6805e-08 prot_Q13011 [cytosol] + pmet_HMR_9568 [peroxisome] => 3-hydroxy-2,6-dimethyl-5-methylene-heptanoyl-CoA [peroxisome] | several | - | ECH1 | -
HMR_9568No2: (No2) | 1.5288e-07 prot_Q08426 [cytosol] + pmet_HMR_9568 [peroxisome] => 3-hydroxy-2,6-dimethyl-5-methylene-heptanoyl-CoA [peroxisome] | several | - | EHHADH | -
HMR_9570No1: (No1) | H2O + P1,P4-bis(5-adenosyl)-tetraphosphate + 1.1574e-06 prot_P50583 => AMP + ATP + 2 H+ | cytosol | - | NUDT2 | -
arm_HMR_9571: (arm) | gamma-glutamyl-beta-cyanoalanine + H2O => pmet_HMR_9571 | extracellular | - | GGT5 or GGT1 or GGTLC2 or GGT7 or ENSG00000133475 or GGT6 or GGTLC3 | -
HMR_9571No1: (No1) | 2.4155e-07 prot_P36269 [cytosol] + pmet_HMR_9571 [extracellular] => glutamate [extracellular] + H+ [extracellular] + L-3-cyanoalanine [extracellular] | several | - | GGT5 | -
arm_HMR_9572: (arm) | glutamate + 2 H+ + L-3-cyanoalanine => pmet_HMR_9572 | extracellular | - | GGT5 or GGT1 or GGTLC2 or GGT7 or ENSG00000133475 or GGT6 or GGTLC3 | -
HMR_9572No1: (No1) | 2.4155e-07 prot_P36269 [cytosol] + pmet_HMR_9572 [extracellular] => CO2 [extracellular] + gamma-glutamyl-3-aminopropiononitrile [extracellular] + H2O [extracellular] | several | - | GGT5 | -
HMR_9572No2: (No2) | 2.4155e-07 prot_P19440 [cytosol] + pmet_HMR_9572 [extracellular] => CO2 [extracellular] + gamma-glutamyl-3-aminopropiononitrile [extracellular] + H2O [extracellular] | several | - | GGT1 | -
HMR_9572No3: (No3) | 2.4155e-07 prot_Q14390 [cytosol] + pmet_HMR_9572 [extracellular] => CO2 [extracellular] + gamma-glutamyl-3-aminopropiononitrile [extracellular] + H2O [extracellular] | several | - | GGTLC2 | -
HMR_9572No4: (No4) | 2.4155e-07 prot_Q9UJ14 [cytosol] + pmet_HMR_9572 [extracellular] => CO2 [extracellular] + gamma-glutamyl-3-aminopropiononitrile [extracellular] + H2O [extracellular] | several | - | GGT7 | -
HMR_9572No5: (No5) | 2.4155e-07 prot_P36268 [cytosol] + pmet_HMR_9572 [extracellular] => CO2 [extracellular] + gamma-glutamyl-3-aminopropiononitrile [extracellular] + H2O [extracellular] | several | - | ENSG00000133475 | -
HMR_9572No6: (No6) | 2.4155e-07 prot_Q6P531 [cytosol] + pmet_HMR_9572 [extracellular] => CO2 [extracellular] + gamma-glutamyl-3-aminopropiononitrile [extracellular] + H2O [extracellular] | several | - | GGT6 | -
HMR_9572No7: (No7) | 2.4155e-07 prot_B5MD39 [cytosol] + pmet_HMR_9572 [extracellular] => CO2 [extracellular] + gamma-glutamyl-3-aminopropiononitrile [extracellular] + H2O [extracellular] | several | - | GGTLC3 | -
HMR_9571No2: (No2) | 2.4155e-07 prot_P19440 [cytosol] + pmet_HMR_9571 [extracellular] => glutamate [extracellular] + H+ [extracellular] + L-3-cyanoalanine [extracellular] | several | - | GGT1 | -
HMR_9571No3: (No3) | 2.4155e-07 prot_Q14390 [cytosol] + pmet_HMR_9571 [extracellular] => glutamate [extracellular] + H+ [extracellular] + L-3-cyanoalanine [extracellular] | several | - | GGTLC2 | -
HMR_9571No4: (No4) | 2.4155e-07 prot_Q9UJ14 [cytosol] + pmet_HMR_9571 [extracellular] => glutamate [extracellular] + H+ [extracellular] + L-3-cyanoalanine [extracellular] | several | - | GGT7 | -
HMR_9571No5: (No5) | 2.4155e-07 prot_P36268 [cytosol] + pmet_HMR_9571 [extracellular] => glutamate [extracellular] + H+ [extracellular] + L-3-cyanoalanine [extracellular] | several | - | ENSG00000133475 | -
HMR_9571No6: (No6) | 2.4155e-07 prot_Q6P531 [cytosol] + pmet_HMR_9571 [extracellular] => glutamate [extracellular] + H+ [extracellular] + L-3-cyanoalanine [extracellular] | several | - | GGT6 | -
HMR_9571No7: (No7) | 2.4155e-07 prot_B5MD39 [cytosol] + pmet_HMR_9571 [extracellular] => glutamate [extracellular] + H+ [extracellular] + L-3-cyanoalanine [extracellular] | several | - | GGTLC3 | -
arm_HMR_9573: (arm) | 4-hydroxy-all-trans-retinyl-acetate + UDP-glucuronate => pmet_HMR_9573 | cytosol | - | UGT2B10 or UGT2A3 or UGT2B28 or UGT3A1 or UGT2B4 or UGT1A6 or UGT3A2 or UGT2B7 or UGT2A1 or UGT2B15 or UGT2B17 or UGT2B11 or UGT1A5 or UGT1A9 or UGT1A1 or ENSG00000242366 or UGT1A10 or UGT1A3 or UGT1A7 or UGT1A4 | -
HMR_9573No1: (No1) | 5.0875e-08 prot_P36537 + pmet_HMR_9573 => H+ + rac-4-hydroxy-4-O-(beta-D-glucuronide)-all-trans-retinyl-acetate + UDP | cytosol | - | UGT2B10 | -
HMR_9573No2: (No2) | 5.0875e-08 prot_Q6UWM9 + pmet_HMR_9573 => H+ + rac-4-hydroxy-4-O-(beta-D-glucuronide)-all-trans-retinyl-acetate + UDP | cytosol | - | UGT2A3 | -
HMR_9573No3: (No3) | 5.0875e-08 prot_Q9BY64 + pmet_HMR_9573 => H+ + rac-4-hydroxy-4-O-(beta-D-glucuronide)-all-trans-retinyl-acetate + UDP | cytosol | - | UGT2B28 | -
HMR_9573No4: (No4) | 5.0875e-08 prot_Q6NUS8 + pmet_HMR_9573 => H+ + rac-4-hydroxy-4-O-(beta-D-glucuronide)-all-trans-retinyl-acetate + UDP | cytosol | - | UGT3A1 | -
HMR_9573No5: (No5) | 5.0875e-08 prot_P06133 + pmet_HMR_9573 => H+ + rac-4-hydroxy-4-O-(beta-D-glucuronide)-all-trans-retinyl-acetate + UDP | cytosol | - | UGT2B4 | -
HMR_9573No6: (No6) | 5.0875e-08 prot_P19224 + pmet_HMR_9573 => H+ + rac-4-hydroxy-4-O-(beta-D-glucuronide)-all-trans-retinyl-acetate + UDP | cytosol | - | UGT1A6 | -
HMR_9573No7: (No7) | 5.0875e-08 prot_Q3SY77 + pmet_HMR_9573 => H+ + rac-4-hydroxy-4-O-(beta-D-glucuronide)-all-trans-retinyl-acetate + UDP | cytosol | - | UGT3A2 | -
HMR_9573No8: (No8) | 5.0875e-08 prot_P16662 + pmet_HMR_9573 => H+ + rac-4-hydroxy-4-O-(beta-D-glucuronide)-all-trans-retinyl-acetate + UDP | cytosol | - | UGT2B7 | -
HMR_9573No9: (No9) | 5.0875e-08 prot_Q9Y4X1 + pmet_HMR_9573 => H+ + rac-4-hydroxy-4-O-(beta-D-glucuronide)-all-trans-retinyl-acetate + UDP | cytosol | - | UGT2A1 | -
HMR_9573No10: (No10) | 5.0875e-08 prot_P54855 + pmet_HMR_9573 => H+ + rac-4-hydroxy-4-O-(beta-D-glucuronide)-all-trans-retinyl-acetate + UDP | cytosol | - | UGT2B15 | -
HMR_9573No11: (No11) | 5.0875e-08 prot_O75795 + pmet_HMR_9573 => H+ + rac-4-hydroxy-4-O-(beta-D-glucuronide)-all-trans-retinyl-acetate + UDP | cytosol | - | UGT2B17 | -
HMR_9573No12: (No12) | 5.0875e-08 prot_O75310 + pmet_HMR_9573 => H+ + rac-4-hydroxy-4-O-(beta-D-glucuronide)-all-trans-retinyl-acetate + UDP | cytosol | - | UGT2B11 | -
HMR_9573No13: (No13) | 5.0875e-08 prot_P35504 + pmet_HMR_9573 => H+ + rac-4-hydroxy-4-O-(beta-D-glucuronide)-all-trans-retinyl-acetate + UDP | cytosol | - | UGT1A5 | -
HMR_9573No14: (No14) | 5.0875e-08 prot_O60656 + pmet_HMR_9573 => H+ + rac-4-hydroxy-4-O-(beta-D-glucuronide)-all-trans-retinyl-acetate + UDP | cytosol | - | UGT1A9 | -
HMR_9573No15: (No15) | 5.0875e-08 prot_P22309 + pmet_HMR_9573 => H+ + rac-4-hydroxy-4-O-(beta-D-glucuronide)-all-trans-retinyl-acetate + UDP | cytosol | - | UGT1A1 | -
HMR_9573No16: (No16) | 5.0875e-08 prot_Q9HAW9 + pmet_HMR_9573 => H+ + rac-4-hydroxy-4-O-(beta-D-glucuronide)-all-trans-retinyl-acetate + UDP | cytosol | - | ENSG00000242366 | -
HMR_9573No17: (No17) | 5.0875e-08 prot_Q9HAW8 + pmet_HMR_9573 => H+ + rac-4-hydroxy-4-O-(beta-D-glucuronide)-all-trans-retinyl-acetate + UDP | cytosol | - | UGT1A10 | -
HMR_9573No18: (No18) | 5.0875e-08 prot_P35503 + pmet_HMR_9573 => H+ + rac-4-hydroxy-4-O-(beta-D-glucuronide)-all-trans-retinyl-acetate + UDP | cytosol | - | UGT1A3 | -
HMR_9573No19: (No19) | 5.0875e-08 prot_Q9HAW7 + pmet_HMR_9573 => H+ + rac-4-hydroxy-4-O-(beta-D-glucuronide)-all-trans-retinyl-acetate + UDP | cytosol | - | UGT1A7 | -
HMR_9573No20: (No20) | 5.0875e-08 prot_P22310 + pmet_HMR_9573 => H+ + rac-4-hydroxy-4-O-(beta-D-glucuronide)-all-trans-retinyl-acetate + UDP | cytosol | - | UGT1A4 | -
arm_HMR_9574: (arm) | 4-hydroxy-all-trans-retinyl-acetate + UDP-glucuronate => pmet_HMR_9574 | endoplasmic reticulum | - | UGT2B10 or UGT2A3 or UGT2B28 or UGT3A1 or UGT2B4 or UGT1A6 or UGT3A2 or UGT2B7 or UGT2A1 or UGT2B15 or UGT2B17 or UGT2B11 or UGT1A5 or UGT1A9 or UGT1A1 or ENSG00000242366 or UGT1A10 or UGT1A3 or UGT1A7 or UGT1A4 | -
HMR_9574No1: (No1) | 5.0875e-08 prot_P36537 [cytosol] + pmet_HMR_9574 [endoplasmic reticulum] => H+ [endoplasmic reticulum] + rac-4-hydroxy-4-O-(beta-D-glucuronide)-all-trans-retinyl-acetate [endoplasmic reticulum] + UDP [endoplasmic reticulum] | several | - | UGT2B10 | -
HMR_9574No2: (No2) | 5.0875e-08 prot_Q6UWM9 [cytosol] + pmet_HMR_9574 [endoplasmic reticulum] => H+ [endoplasmic reticulum] + rac-4-hydroxy-4-O-(beta-D-glucuronide)-all-trans-retinyl-acetate [endoplasmic reticulum] + UDP [endoplasmic reticulum] | several | - | UGT2A3 | -
HMR_9574No3: (No3) | 5.0875e-08 prot_Q9BY64 [cytosol] + pmet_HMR_9574 [endoplasmic reticulum] => H+ [endoplasmic reticulum] + rac-4-hydroxy-4-O-(beta-D-glucuronide)-all-trans-retinyl-acetate [endoplasmic reticulum] + UDP [endoplasmic reticulum] | several | - | UGT2B28 | -
HMR_9574No4: (No4) | 5.0875e-08 prot_Q6NUS8 [cytosol] + pmet_HMR_9574 [endoplasmic reticulum] => H+ [endoplasmic reticulum] + rac-4-hydroxy-4-O-(beta-D-glucuronide)-all-trans-retinyl-acetate [endoplasmic reticulum] + UDP [endoplasmic reticulum] | several | - | UGT3A1 | -
HMR_9574No5: (No5) | 5.0875e-08 prot_P06133 [cytosol] + pmet_HMR_9574 [endoplasmic reticulum] => H+ [endoplasmic reticulum] + rac-4-hydroxy-4-O-(beta-D-glucuronide)-all-trans-retinyl-acetate [endoplasmic reticulum] + UDP [endoplasmic reticulum] | several | - | UGT2B4 | -
HMR_9574No6: (No6) | 5.0875e-08 prot_P19224 [cytosol] + pmet_HMR_9574 [endoplasmic reticulum] => H+ [endoplasmic reticulum] + rac-4-hydroxy-4-O-(beta-D-glucuronide)-all-trans-retinyl-acetate [endoplasmic reticulum] + UDP [endoplasmic reticulum] | several | - | UGT1A6 | -
HMR_9574No7: (No7) | 5.0875e-08 prot_Q3SY77 [cytosol] + pmet_HMR_9574 [endoplasmic reticulum] => H+ [endoplasmic reticulum] + rac-4-hydroxy-4-O-(beta-D-glucuronide)-all-trans-retinyl-acetate [endoplasmic reticulum] + UDP [endoplasmic reticulum] | several | - | UGT3A2 | -
HMR_9574No8: (No8) | 5.0875e-08 prot_P16662 [cytosol] + pmet_HMR_9574 [endoplasmic reticulum] => H+ [endoplasmic reticulum] + rac-4-hydroxy-4-O-(beta-D-glucuronide)-all-trans-retinyl-acetate [endoplasmic reticulum] + UDP [endoplasmic reticulum] | several | - | UGT2B7 | -
HMR_9574No9: (No9) | 5.0875e-08 prot_Q9Y4X1 [cytosol] + pmet_HMR_9574 [endoplasmic reticulum] => H+ [endoplasmic reticulum] + rac-4-hydroxy-4-O-(beta-D-glucuronide)-all-trans-retinyl-acetate [endoplasmic reticulum] + UDP [endoplasmic reticulum] | several | - | UGT2A1 | -
HMR_9574No10: (No10) | 5.0875e-08 prot_P54855 [cytosol] + pmet_HMR_9574 [endoplasmic reticulum] => H+ [endoplasmic reticulum] + rac-4-hydroxy-4-O-(beta-D-glucuronide)-all-trans-retinyl-acetate [endoplasmic reticulum] + UDP [endoplasmic reticulum] | several | - | UGT2B15 | -
HMR_9574No11: (No11) | 5.0875e-08 prot_O75795 [cytosol] + pmet_HMR_9574 [endoplasmic reticulum] => H+ [endoplasmic reticulum] + rac-4-hydroxy-4-O-(beta-D-glucuronide)-all-trans-retinyl-acetate [endoplasmic reticulum] + UDP [endoplasmic reticulum] | several | - | UGT2B17 | -
HMR_9574No12: (No12) | 5.0875e-08 prot_O75310 [cytosol] + pmet_HMR_9574 [endoplasmic reticulum] => H+ [endoplasmic reticulum] + rac-4-hydroxy-4-O-(beta-D-glucuronide)-all-trans-retinyl-acetate [endoplasmic reticulum] + UDP [endoplasmic reticulum] | several | - | UGT2B11 | -
HMR_9574No13: (No13) | 5.0875e-08 prot_P35504 [cytosol] + pmet_HMR_9574 [endoplasmic reticulum] => H+ [endoplasmic reticulum] + rac-4-hydroxy-4-O-(beta-D-glucuronide)-all-trans-retinyl-acetate [endoplasmic reticulum] + UDP [endoplasmic reticulum] | several | - | UGT1A5 | -
HMR_9574No14: (No14) | 5.0875e-08 prot_O60656 [cytosol] + pmet_HMR_9574 [endoplasmic reticulum] => H+ [endoplasmic reticulum] + rac-4-hydroxy-4-O-(beta-D-glucuronide)-all-trans-retinyl-acetate [endoplasmic reticulum] + UDP [endoplasmic reticulum] | several | - | UGT1A9 | -
HMR_9574No15: (No15) | 5.0875e-08 prot_P22309 [cytosol] + pmet_HMR_9574 [endoplasmic reticulum] => H+ [endoplasmic reticulum] + rac-4-hydroxy-4-O-(beta-D-glucuronide)-all-trans-retinyl-acetate [endoplasmic reticulum] + UDP [endoplasmic reticulum] | several | - | UGT1A1 | -
HMR_9574No16: (No16) | 5.0875e-08 prot_Q9HAW9 [cytosol] + pmet_HMR_9574 [endoplasmic reticulum] => H+ [endoplasmic reticulum] + rac-4-hydroxy-4-O-(beta-D-glucuronide)-all-trans-retinyl-acetate [endoplasmic reticulum] + UDP [endoplasmic reticulum] | several | - | ENSG00000242366 | -
HMR_9574No17: (No17) | 5.0875e-08 prot_Q9HAW8 [cytosol] + pmet_HMR_9574 [endoplasmic reticulum] => H+ [endoplasmic reticulum] + rac-4-hydroxy-4-O-(beta-D-glucuronide)-all-trans-retinyl-acetate [endoplasmic reticulum] + UDP [endoplasmic reticulum] | several | - | UGT1A10 | -
HMR_9574No18: (No18) | 5.0875e-08 prot_P35503 [cytosol] + pmet_HMR_9574 [endoplasmic reticulum] => H+ [endoplasmic reticulum] + rac-4-hydroxy-4-O-(beta-D-glucuronide)-all-trans-retinyl-acetate [endoplasmic reticulum] + UDP [endoplasmic reticulum] | several | - | UGT1A3 | -
HMR_9574No19: (No19) | 5.0875e-08 prot_Q9HAW7 [cytosol] + pmet_HMR_9574 [endoplasmic reticulum] => H+ [endoplasmic reticulum] + rac-4-hydroxy-4-O-(beta-D-glucuronide)-all-trans-retinyl-acetate [endoplasmic reticulum] + UDP [endoplasmic reticulum] | several | - | UGT1A7 | -
HMR_9574No20: (No20) | 5.0875e-08 prot_P22310 [cytosol] + pmet_HMR_9574 [endoplasmic reticulum] => H+ [endoplasmic reticulum] + rac-4-hydroxy-4-O-(beta-D-glucuronide)-all-trans-retinyl-acetate [endoplasmic reticulum] + UDP [endoplasmic reticulum] | several | - | UGT1A4 | -
HMR_9575No1: (No1) | 5-methyltetrahydropteroyltri-L-glutamate + selenohomocysteine + 3.1566e-06 prot_Q99707 => selenomethionine + tetrahydropteroyltri-L-glutamate | cytosol | - | MTR | -
arm_HMR_9579: (arm) | ATP + protamine => pmet_HMR_9579 | cytosol | - | (RAF1 and BRAF) or (STK4 and STK3) or (TRPM7 and TRPM6) or (CSNK2A2 and CSNK2A1) or PRKAR2B or MARK4 or MAP4K3 or MAP4K5 or VRK2 or DAPK2 or TRIO or EIF2AK2 or RIOK2 or WNK1 or HIPK2 or SLK or ROCK1 or MAST4 or MAP4K4 or RPS6KA2 or MYO3B or RPS6KA6 or SPEG or MARK2 or STK10 or NUAK1 or MARK3 or PAK3 or ARAF or MKNK1 or STK17B or ULK2 or MAST2 or EIF2AK1 or AURKA or MAPKAPK5 or IRAK3 or ENSG00000093134 or MYO3A or SRPK1 or CDC7 or MAST3 or MKNK2 or VRK1 or RPS6KA5 or SGK2 or PAK5 or RIOK3 or PIM2 or STK24 or SGK3 or RIPK2 or MAP4K1 or DMPK or VRK3 or AURKC or AKT2 or MAST1 or LIMK1 or RPS6KB1 or PRKAR1A or HIPK3 or STK38 or PRP4K or CSNK1A1 or PRKAR2A or NEK11 or MAPKAPK3 or NEK4 or STK16 or PASK or AAK1 or MARK1 or AKT3 or NEK2 or RPS6KA1 or SGK1 or NEK6 or NEK9 or MASTL or CIT or RIOK1 or GTF2F1 or STK35 or WNK4 or PKMYT1 or EIF2AK4 or RIPK3 or PRKCSH or STK33 or PAK4 or LATS1 or DSTYK or DCLK1 or CSNK1G2 or IRAK2 or ROCK2 or ERN2 or STK26 or TAOK3 or SRPK2 or NEK3 or RPS6KC1 or PIM1 or RIPK1 or NEK1 or ENSG00000137843 or BMP2K or TSSK4 or ULK3 or PDPK1 or MINK1 or CSNK1D or HUNK or AKT1 or MAP3K21 or CDC42BPA or MYLK4 or TLK2 or CASK or TAF1 or PSKH2 or PAK1 or ATM or CHEK1 or TAOK2 or LATS2 or CSNK1G3 or NEK7 or UHMK1 or STK32B or LRRK1 or TNIK or TTN or BUB1B or SMG1 or PINK1 or PSKH1 or KALRN or BRSK1 or TAOK1 or SIK3 or NEK8 or RPS6KA4 or TSSK3 or MAPKAPK2 or HIPK1 or STK36 or NUAK2 or SNRK or STK17A or WNK2 or MELK or STK32C or ILK or WEE1 or DAPK3 or ULK4 or MAP4K2 or MLKL or CSNK1G1 or STK32A or BUB1 or SIK2 or DCLK2 or CDC42BPG or EIF2AK3 or TP53RK or MOS or OXSR1 or BRSK2 or ATR or RPS6KB2 or ULK1 or RPS6KA3 or TSSK6 or ERN1 or GAK or AURKB or CSNK1A1L or PAK2 or LMTK1 or LIMK2 or RIPK4 or CHEK2 or IRAK1 or SRPK3 or BCR or PRKAR1B or SBK1 or LRRK2 or STK31 or PIK3R4 or WNK3 or DAPK1 or NEK5 or IRAK4 or PIM3 or TLK1 or STK39 or CDC42BPB or WHR1 or TSSK2 or STK38L or TSSK1B or CSNK1E or WEE2 or PRKDC | -
HMR_9579No1: (No1) | 2.8058e-05 prot_P04049 + 2.8058e-05 prot_P15056 + pmet_HMR_9579 => ADP + O-phosphoprotamine | cytosol | - | RAF1 and BRAF | -
HMR_9579No2: (No2) | 2.8058e-05 prot_Q13043 + 2.8058e-05 prot_Q13188 + pmet_HMR_9579 => ADP + O-phosphoprotamine | cytosol | - | STK4 and STK3 | -
HMR_9579No3: (No3) | 2.8058e-05 prot_Q96QT4 + 2.8058e-05 prot_Q9BX84 + pmet_HMR_9579 => ADP + O-phosphoprotamine | cytosol | - | TRPM7 and TRPM6 | -
HMR_9579No4: (No4) | 2.8058e-05 prot_P19784 + 2.8058e-05 prot_P68400 + pmet_HMR_9579 => ADP + O-phosphoprotamine | cytosol | - | CSNK2A2 and CSNK2A1 | -
HMR_9579No5: (No5) | 2.1368e-06 prot_P31323 + pmet_HMR_9579 => ADP + O-phosphoprotamine | cytosol | - | PRKAR2B | -
HMR_9579No6: (No6) | 2.8058e-05 prot_Q96L34 + pmet_HMR_9579 => ADP + O-phosphoprotamine | cytosol | - | MARK4 | -
HMR_9579No7: (No7) | 2.8058e-05 prot_Q8IVH8 + pmet_HMR_9579 => ADP + O-phosphoprotamine | cytosol | - | MAP4K3 | -
HMR_9579No8: (No8) | 2.8058e-05 prot_Q9Y4K4 + pmet_HMR_9579 => ADP + O-phosphoprotamine | cytosol | - | MAP4K5 | -
HMR_9579No9: (No9) | 2.8058e-05 prot_Q86Y07 + pmet_HMR_9579 => ADP + O-phosphoprotamine | cytosol | - | VRK2 | -
HMR_9579No10: (No10) | 2.8058e-05 prot_Q9UIK4 + pmet_HMR_9579 => ADP + O-phosphoprotamine | cytosol | - | DAPK2 | -
HMR_9579No11: (No11) | 2.8058e-05 prot_O75962 + pmet_HMR_9579 => ADP + O-phosphoprotamine | cytosol | - | TRIO | -
HMR_9579No12: (No12) | 5.0505e-06 prot_P19525 + pmet_HMR_9579 => ADP + O-phosphoprotamine | cytosol | - | EIF2AK2 | -
HMR_9579No13: (No13) | 2.8058e-05 prot_Q9BVS4 + pmet_HMR_9579 => ADP + O-phosphoprotamine | cytosol | - | RIOK2 | -
HMR_9579No14: (No14) | 2.8058e-05 prot_Q9H4A3 + pmet_HMR_9579 => ADP + O-phosphoprotamine | cytosol | - | WNK1 | -
HMR_9579No15: (No15) | 2.8058e-05 prot_Q9H2X6 + pmet_HMR_9579 => ADP + O-phosphoprotamine | cytosol | - | HIPK2 | -
HMR_9579No16: (No16) | 2.8058e-05 prot_Q9H2G2 + pmet_HMR_9579 => ADP + O-phosphoprotamine | cytosol | - | SLK | -
HMR_9579No17: (No17) | 2.8058e-05 prot_Q13464 + pmet_HMR_9579 => ADP + O-phosphoprotamine | cytosol | - | ROCK1 | -
HMR_9579No18: (No18) | 2.8058e-05 prot_O15021 + pmet_HMR_9579 => ADP + O-phosphoprotamine | cytosol | - | MAST4 | -
HMR_9579No19: (No19) | 2.8058e-05 prot_O95819 + pmet_HMR_9579 => ADP + O-phosphoprotamine | cytosol | - | MAP4K4 | -
HMR_9579No20: (No20) | 2.8058e-05 prot_Q15349 + pmet_HMR_9579 => ADP + O-phosphoprotamine | cytosol | - | RPS6KA2 | -
HMR_9579No21: (No21) | 2.8058e-05 prot_Q8WXR4 + pmet_HMR_9579 => ADP + O-phosphoprotamine | cytosol | - | MYO3B | -
HMR_9579No22: (No22) | 2.8058e-05 prot_Q9UK32 + pmet_HMR_9579 => ADP + O-phosphoprotamine | cytosol | - | RPS6KA6 | -
HMR_9579No23: (No23) | 2.8058e-05 prot_Q15772 + pmet_HMR_9579 => ADP + O-phosphoprotamine | cytosol | - | SPEG | -
HMR_9579No24: (No24) | 2.8058e-05 prot_Q7KZI7 + pmet_HMR_9579 => ADP + O-phosphoprotamine | cytosol | - | MARK2 | -
HMR_9579No25: (No25) | 2.8058e-05 prot_O94804 + pmet_HMR_9579 => ADP + O-phosphoprotamine | cytosol | - | STK10 | -
HMR_9579No26: (No26) | 2.8058e-05 prot_O60285 + pmet_HMR_9579 => ADP + O-phosphoprotamine | cytosol | - | NUAK1 | -
HMR_9579No27: (No27) | 2.8058e-05 prot_P27448 + pmet_HMR_9579 => ADP + O-phosphoprotamine | cytosol | - | MARK3 | -
HMR_9579No28: (No28) | 2.8058e-05 prot_O75914 + pmet_HMR_9579 => ADP + O-phosphoprotamine | cytosol | - | PAK3 | -
HMR_9579No29: (No29) | 2.8058e-05 prot_P10398 + pmet_HMR_9579 => ADP + O-phosphoprotamine | cytosol | - | ARAF | -
HMR_9579No30: (No30) | 2.8058e-05 prot_Q9BUB5 + pmet_HMR_9579 => ADP + O-phosphoprotamine | cytosol | - | MKNK1 | -
HMR_9579No31: (No31) | 2.8058e-05 prot_O94768 + pmet_HMR_9579 => ADP + O-phosphoprotamine | cytosol | - | STK17B | -
HMR_9579No32: (No32) | 2.8058e-05 prot_Q8IYT8 + pmet_HMR_9579 => ADP + O-phosphoprotamine | cytosol | - | ULK2 | -
HMR_9579No33: (No33) | 2.8058e-05 prot_Q6P0Q8 + pmet_HMR_9579 => ADP + O-phosphoprotamine | cytosol | - | MAST2 | -
HMR_9579No34: (No34) | 2.8058e-05 prot_Q9BQI3 + pmet_HMR_9579 => ADP + O-phosphoprotamine | cytosol | - | EIF2AK1 | -
HMR_9579No35: (No35) | 2.8058e-05 prot_O14965 + pmet_HMR_9579 => ADP + O-phosphoprotamine | cytosol | - | AURKA | -
HMR_9579No36: (No36) | 2.8058e-05 prot_Q8IW41 + pmet_HMR_9579 => ADP + O-phosphoprotamine | cytosol | - | MAPKAPK5 | -
HMR_9579No37: (No37) | 2.8058e-05 prot_Q9Y616 + pmet_HMR_9579 => ADP + O-phosphoprotamine | cytosol | - | IRAK3 | -
HMR_9579No38: (No38) | pmet_HMR_9579 + 1.6614e-07 prot_Q9NY84 => ADP + O-phosphoprotamine | cytosol | - | ENSG00000093134 | -
HMR_9579No39: (No39) | 2.8058e-05 prot_Q8NEV4 + pmet_HMR_9579 => ADP + O-phosphoprotamine | cytosol | - | MYO3A | -
HMR_9579No40: (No40) | 2.8058e-05 prot_Q96SB4 + pmet_HMR_9579 => ADP + O-phosphoprotamine | cytosol | - | SRPK1 | -
HMR_9579No41: (No41) | 2.8058e-05 prot_O00311 + pmet_HMR_9579 => ADP + O-phosphoprotamine | cytosol | - | CDC7 | -
HMR_9579No42: (No42) | 2.8058e-05 prot_O60307 + pmet_HMR_9579 => ADP + O-phosphoprotamine | cytosol | - | MAST3 | -
HMR_9579No43: (No43) | 2.8058e-05 prot_Q9HBH9 + pmet_HMR_9579 => ADP + O-phosphoprotamine | cytosol | - | MKNK2 | -
HMR_9579No44: (No44) | 2.8058e-05 prot_Q99986 + pmet_HMR_9579 => ADP + O-phosphoprotamine | cytosol | - | VRK1 | -
HMR_9579No45: (No45) | 2.8058e-05 prot_O75582 + pmet_HMR_9579 => ADP + O-phosphoprotamine | cytosol | - | RPS6KA5 | -
HMR_9579No46: (No46) | 2.8058e-05 prot_Q9HBY8 + pmet_HMR_9579 => ADP + O-phosphoprotamine | cytosol | - | SGK2 | -
HMR_9579No47: (No47) | 2.8058e-05 prot_Q9P286 + pmet_HMR_9579 => ADP + O-phosphoprotamine | cytosol | - | PAK5 | -
HMR_9579No48: (No48) | 2.8058e-05 prot_O14730 + pmet_HMR_9579 => ADP + O-phosphoprotamine | cytosol | - | RIOK3 | -
HMR_9579No49: (No49) | 2.8058e-05 prot_Q9P1W9 + pmet_HMR_9579 => ADP + O-phosphoprotamine | cytosol | - | PIM2 | -
HMR_9579No50: (No50) | 2.8058e-05 prot_Q9Y6E0 + pmet_HMR_9579 => ADP + O-phosphoprotamine | cytosol | - | STK24 | -
arm_HMR_9806: (arm) | 2 GSH + insulin-(SS) => pmet_HMR_9806 | cytosol | - | PDIA5 or PDIA6 or PDIA4 or TMX3 or PDIA3 or PDIA2 or P4HB | -
HMR_9806No1: (No1) | pmet_HMR_9806 + 0.01634 prot_Q14554 => GSSG + Insulin-(SH)2 | cytosol | - | PDIA5 | -
HMR_9806No2: (No2) | pmet_HMR_9806 + 0.01634 prot_Q15084 => GSSG + Insulin-(SH)2 | cytosol | - | PDIA6 | -
HMR_9806No3: (No3) | pmet_HMR_9806 + 0.01634 prot_P13667 => GSSG + Insulin-(SH)2 | cytosol | - | PDIA4 | -
HMR_9806No4: (No4) | pmet_HMR_9806 + 0.01634 prot_Q96JJ7 => GSSG + Insulin-(SH)2 | cytosol | - | TMX3 | -
HMR_9806No5: (No5) | pmet_HMR_9806 + 0.01634 prot_P30101 => GSSG + Insulin-(SH)2 | cytosol | - | PDIA3 | -
HMR_9806No6: (No6) | 0.01634 prot_Q13087 + pmet_HMR_9806 => GSSG + Insulin-(SH)2 | cytosol | - | PDIA2 | -
HMR_9806No7: (No7) | pmet_HMR_9806 + 0.01634 prot_P07237 => GSSG + Insulin-(SH)2 | cytosol | - | P4HB | -
HMR_1403 | 7-peroxy-docosahexaenoate + H+ => DHA + O2- | cytosol | - | - | -
HMR_1405 | DHA + O2- => 10-peroxy-docosahexaenoate + H+ | cytosol | - | - | -
HMR_1415 | 10-peroxy-docosahexaenoate + ascorbate + O2 => 14-hydroperoxy-H4-neuroprostane + monodehydroascorbate | cytosol | - | - | -
HMR_1428 | 14-hydroperoxy-H4-neuroprostane + ascorbate => 14-hydroxy-E4-neuroprostane + dehydroascorbic acid + H2O | cytosol | - | - | -
HMR_1428_REV: (reversible) | 14-hydroxy-E4-neuroprostane + dehydroascorbic acid + H2O => 14-hydroperoxy-H4-neuroprostane + ascorbate | cytosol | - | - | -
HMR_1429 | 14-hydroperoxy-H4-neuroprostane + ascorbate => 14-hydroxy-D4-neuroprostane + dehydroascorbic acid + H2O | cytosol | - | - | -
HMR_1429_REV: (reversible) | 14-hydroxy-D4-neuroprostane + dehydroascorbic acid + H2O => 14-hydroperoxy-H4-neuroprostane + ascorbate | cytosol | - | - | -
HMR_1420 | 7-hydroperoxy-H4-neuroprostane + ascorbate => 7-hydroxy-E4-neuroprostane + dehydroascorbic acid + H2O | cytosol | - | - | -
HMR_1420_REV: (reversible) | 7-hydroxy-E4-neuroprostane + dehydroascorbic acid + H2O => 7-hydroperoxy-H4-neuroprostane + ascorbate | cytosol | - | - | -
HMR_1421 | 7-hydroperoxy-H4-neuroprostane + ascorbate => 7-hydroxy-D4-neuroprostane + dehydroascorbic acid + H2O | cytosol | - | - | -
HMR_1421_REV: (reversible) | 7-hydroxy-D4-neuroprostane + dehydroascorbic acid + H2O => 7-hydroperoxy-H4-neuroprostane + ascorbate | cytosol | - | - | -
HMR_1422 | 10-hydroperoxy-H4-neuroprostane + ascorbate => 10-hydroxy-E4-neuroprostane + dehydroascorbic acid + H2O | cytosol | - | - | -
HMR_1422_REV: (reversible) | 10-hydroxy-E4-neuroprostane + dehydroascorbic acid + H2O => 10-hydroperoxy-H4-neuroprostane + ascorbate | cytosol | - | - | -
HMR_1423 | 10-hydroperoxy-H4-neuroprostane + ascorbate => 10-hydroxy-D4-neuroprostane + dehydroascorbic acid + H2O | cytosol | - | - | -
HMR_1423_REV: (reversible) | 10-hydroxy-D4-neuroprostane + dehydroascorbic acid + H2O => 10-hydroperoxy-H4-neuroprostane + ascorbate | cytosol | - | - | -
HMR_1424 | 11-hydroperoxy-H4-neuroprostane + ascorbate => 11-hydroxy-E4-neuroprostane + dehydroascorbic acid + H2O | cytosol | - | - | -
HMR_1424_REV: (reversible) | 11-hydroxy-E4-neuroprostane + dehydroascorbic acid + H2O => 11-hydroperoxy-H4-neuroprostane + ascorbate | cytosol | - | - | -
HMR_1425 | 11-hydroperoxy-H4-neuroprostane + ascorbate => 11-hydroxy-D4-neuroprostane + dehydroascorbic acid + H2O | cytosol | - | - | -